Organism: Homo sapiens
Evidence: text mining, prediction, high-throughput screens or automatic expansion of pathway diagrams; not curated as such by hand

Text-mined or predicted regulation:
1. EGF (Pro-epidermal growth factor) acts on [this gene product] [BEL-Large-Corpus; PMID 17081983]
2. [this gene product] ([this gene product]) induces transcription of [this gene product] [ExTRI; PMID 21665992]
3. Transcription factors without a cited paper, each regulates transcription of [this gene product]: CEBPA, CTCF, E2F4, ESR1, ETS1, GATA2, HNF4A, MITF, TAL1, TFAP2C [PAZAR, DoRothEA confidence D]; EGR1 [HOCOMOCO, PAZAR, DoRothEA confidence C]; FOSL2 [ENCODE-proximal]; MBD3, THAP1 [ReMap, DoRothEA confidence D]; ZNF740 [ARACNe-GTEx, ReMap, DoRothEA confidence C]
4. Phosphorylation at Ser409 by EGF [BEL-Large-Corpus; PMID 17081983]

Target: ZNF512B
Identifier: Q96KM6
Protein name: Zinc finger protein 512B